Organism: Phyllostachys edulis
Source: MapMan bin assignment (PLAZA 5.0)

Protein kinase (3):
PH02Gene21091, PH02Gene50943, PH02Gene01452

Protein kinase (1):
PH02Gene28984

Phosphatase (2):
PH02Gene36278, PH02Gene48541

Phosphatase (1):
PH02Gene39372

MapMan bin: Photosynthesis > photophosphorylation > photosystem II > photosynthetic acclimation > regulatory phosphorylation
Identifier: 1.1.1.5.1
Parent bin: Photosynthesis > photophosphorylation > photosystem II > photosynthetic acclimation
Child terms with annotated genes: Photosynthesis > photophosphorylation > photosystem II > photosynthetic acclimation > regulatory phosphorylation > protein kinase (STN7) (3); Photosynthesis > photophosphorylation > photosystem II > photosynthetic acclimation > regulatory phosphorylation > protein kinase (STN8) (1); Photosynthesis > photophosphorylation > photosystem II > photosynthetic acclimation > regulatory phosphorylation > phosphatase (PPH1/TAP38) (2); Photosynthesis > photophosphorylation > photosystem II > photosynthetic acclimation > regulatory phosphorylation > phosphatase (PBCP) (1)
